Pantothenate/CoA biosynthesis in Peterkaempfera bronchialis DSM 106435

Genome GCF_003258605.2 (Actinomycetota); 8 of 13 orthologous groups present.

- PanB, Ketopantoate hydroxymethyltransferase (COG0413; EC 2.1.2.11): C7M71_RS07025 (WP_111491149.1, 290 aa)
- PanE, Ketopantoate reductase (COG1893; EC 1.1.1.169): C7M71_RS27345 (WP_111490944.1, 311 aa)
- GadA, Aspartate 1-decarboxylase (COG0076; EC 4.1.1.11): C7M71_RS02030 (WP_111491999.1, 482 aa), C7M71_RS04585 (WP_111491016.1, 468 aa), C7M71_RS06600 (WP_229758578.1, 455 aa), C7M71_RS27080 (WP_229758945.1, 511 aa), C7M71_RS29515 (WP_111490705.1, 483 aa)
- PanC, Pantothenate synthetase (pantoate--beta-alanine ligase, AMP-forming) (COG0414; EC 6.3.2.1): C7M71_RS17240 (WP_111493864.1, 286 aa)
- CoaA, Pantothenate kinase (COG1072; EC 2.7.1.33): C7M71_RS11715 (WP_111489811.1, 331 aa), C7M71_RS18725 (WP_265737666.1, 247 aa)
- CoaBC, Phosphopantothenoylcysteine synthetase (COG0452; EC 4.1.1.36;EC 6.3.2.5): C7M71_RS19060 (WP_111490519.1, 177 aa), C7M71_RS28510 (WP_111492961.1, 417 aa)
- CoaD, Phosphopantetheine adenylyltransferase (COG0669; EC 2.7.7.3): C7M71_RS21485 (WP_111492993.1, 163 aa)
- CoaE, Dephospho-CoA kinase (COG0237; EC 2.7.1.24): C7M71_RS05710 (WP_111493053.1, 201 aa)
Not found in this genome: PanD (COG0853), aPPS (COG1701), PanK (COG5146), PoK (COG1829), CAB4 (COG1019)
